EMBL GEMs Ktedonobacter racemifer DSM 44963 SOSP1 21: 4 hydroxyphenylacetate catabolism
Organism: Ktedonobacter racemifer DSM 44963 SOSP1 21
4 reactions and 4 genes.
The model file names no subsystems; reactions are grouped by the subsystem or pathway that their identifiers have in BiGG, VMH, KEGG or MetaCyc, so a group may be only a fragment of its pathway.

- 5-Carboxymethyl-2-hydroxymuconate -> 5-Carboxy-2-oxohept-3-enedioate in the cytosol. 5 carboxymethyl 2 hydroxymuconate delta isomerase (EC 5.3.3.10), encoded by WP_083814456.1.
- H+ + 5-Carboxy-2-oxohept-3-enedioate -> CO2 + 2-Hydroxyhepta-2-4-dienedioate in the cytosol. 5 carboxy 2 oxohept 3 enedioate decarboxylation, encoded by WP_007908012.1.
- H+ + Nicotinamide adenine dinucleotide - reduced + O2 + 4-Hydroxyphenylacetate -> H2O + Nicotinamide adenine dinucleotide + 3-4-Dihydroxyphenylacetate in the cytosol. 4 hydroxyphenylacetate 3 monooxygenase nadh (EC 1.14.14.9), encoded by WP_007918140.1.
- O2 + 3-4-Dihydroxyphenylacetate -> H+ + 2-Hydroxy-5-carboxymethylmuconate-Semialdehyde in the cytosol. 3 4 dihydroxyphenylacetate 2 3 dioxygenase (EC 1.13.11.15), encoded by WP_007910393.1.

Genes: WP_083814456.1, WP_007910393.1, WP_007918140.1, WP_007908012.1